Thiamine metabolism - Desulfolutivibrio sulfodismutans
KEGG pathway dsd00730
Organism: Desulfolutivibrio sulfodismutans (Prokaryotes > Bacteria > Thermodesulfobacteriota > Desulfolutivibrio)
The steps and any description are KEGG's general ones. This genome's genes are matched to them by orthology.
Class: Metabolism > Metabolism of cofactors and vitamins

Thiamine biosynthesis, archaea, AIR (+ NAD+) => TMP/TPP (module M00896, complete in this genome):
Step 1: Glycine + NAD+ => ADP-5-ethyl-4-methylthiazole-2-carboxylate. NAD+ + Glycine + Hydrogen sulfide <=> Nicotinamide + ADP-5-ethyl-4-methylthiazole-2-carboxylate + 3 H2O (R12026, EC 2.4.2.59). Catalysed by sulfide-dependent adenosine diphosphate thiazole synthase: GD606_19515.
Step 2: ADP-5-ethyl-4-methylthiazole-2-carboxylate => 2-(2-Carboxy-4-methylthiazol-5-yl)ethyl phosphate. Reaction R10711. No gene is listed for this step.
Step 3: New starting compound: Aminoimidazole ribotide => 4-Amino-2-methyl-5-(phosphooxymethyl)pyrimidine. Aminoimidazole ribotide + S-Adenosyl-L-methionine <=> 4-Amino-2-methyl-5-(phosphooxymethyl)pyrimidine + 5'-Deoxyadenosine + L-Methionine + Formate + CO (R03472, EC 4.1.99.17). Catalysed by phosphomethylpyrimidine synthase: thiC (GD606_00515).
Step 4: 4-Amino-2-methyl-5-(phosphooxymethyl)pyrimidine => 4-Amino-5-hydroxymethyl-2-methylpyrimidine diphosphate. ATP + 4-Amino-2-methyl-5-(phosphooxymethyl)pyrimidine <=> ADP + 4-Amino-5-hydroxymethyl-2-methylpyrimidine diphosphate (R04509, EC 2.7.4.7). Catalysed by hydroxymethylpyrimidine kinase / phosphomethylpyrimidine kinase / thiamine-phosphate diphosphorylase: thiD (GD606_06665).
Step 5: 4-Amino-5-hydroxymethyl-2-methylpyrimidine diphosphate + 2-(2-Carboxy-4-methylthiazol-5-yl)ethyl phosphate => Thiamin monophosphate. 4-Amino-5-hydroxymethyl-2-methylpyrimidine diphosphate + 2-(2-Carboxy-4-methylthiazol-5-yl)ethyl phosphate <=> Thiamin monophosphate + Diphosphate + CO2 (R10712, EC 2.5.1.3). Catalysed by hydroxymethylpyrimidine kinase / phosphomethylpyrimidine kinase / thiamine-phosphate diphosphorylase: thiD.
Step 6: Thiamin monophosphate => Thiamin diphosphate. ATP + Thiamin monophosphate <=> ADP + Thiamin diphosphate (R00617, EC 2.7.4.16). Catalysed by thiamine-monophosphate kinase: thiL (GD606_00335).

Thiamine salvage pathway, HMP/HET => TMP (module M00899, partly present):
Step 1: 5-(2-Hydroxyethyl)-4-methylthiazole => 4-Methyl-5-(2-phosphooxyethyl)thiazole. Reaction R04448. No gene is listed for this step.
Step 2: New starting compound: 4-Amino-5-hydroxymethyl-2-methylpyrimidine => 4-Amino-2-methyl-5-(phosphooxymethyl)pyrimidine. ATP + 4-Amino-5-hydroxymethyl-2-methylpyrimidine <=> ADP + 4-Amino-2-methyl-5-(phosphooxymethyl)pyrimidine (R03471, EC 2.7.1.49). Catalysed by hydroxymethylpyrimidine kinase / phosphomethylpyrimidine kinase / thiamine-phosphate diphosphorylase: thiD.
Step 3: 4-Amino-2-methyl-5-(phosphooxymethyl)pyrimidine => 4-Amino-5-hydroxymethyl-2-methylpyrimidine diphosphate. Reaction R04509 (thiD), as in step 4 of module M00896.
Step 4: 4-Amino-5-hydroxymethyl-2-methylpyrimidine diphosphate + 4-Methyl-5-(2-phosphooxyethyl)thiazole => Thiamin monophosphate. 4-Amino-5-hydroxymethyl-2-methylpyrimidine diphosphate + 4-Methyl-5-(2-phosphooxyethyl)thiazole <=> Diphosphate + Thiamin monophosphate (R03223, EC 2.5.1.3). Catalysed by hydroxymethylpyrimidine kinase / phosphomethylpyrimidine kinase / thiamine-phosphate diphosphorylase: thiD.

Further reactions:
L-Tyrosine => Iminoglycine. L-Tyrosine + S-Adenosyl-L-methionine + Reduced acceptor <=> Iminoglycine + 4-Cresol + 5'-Deoxyadenosine + L-Methionine + Acceptor (R10246, EC 4.1.99.19). Catalysed by 2-iminoacetate synthase: hydG (GD606_03070).
Thiamin monophosphate => Thiamine. Thiamin monophosphate + H2O <=> Thiamine + Orthophosphate (R02135, EC 3.1.3.1, 3.1.3.100). Catalysed by alkaline phosphatase: GD606_13665; ribosome biogenesis GTPase / thiamine phosphate phosphatase: rsgA (GD606_04720).
Thiamin diphosphate => Thiamin monophosphate. Thiamin diphosphate + H2O <=> Thiamin monophosphate + Orthophosphate (R00615, EC 3.6.1.-). Catalysed by ribosome biogenesis GTPase / thiamine phosphate phosphatase: rsgA.
D-Glyceraldehyde 3-phosphate + Pyruvate => 1-Deoxy-D-xylulose 5-phosphate. Pyruvate + D-Glyceraldehyde 3-phosphate <=> 1-Deoxy-D-xylulose 5-phosphate + CO2 (R05636, EC 2.2.1.7). Catalysed by 1-deoxy-D-xylulose-5-phosphate synthase: dxs (GD606_07395).
[Enzyme]-cysteine + L-Cysteine => [Enzyme]-S-sulfanylcysteine. [Enzyme]-cysteine + L-Cysteine <=> [Enzyme]-S-sulfanylcysteine + L-Alanine (R07460, EC 2.8.1.7). Catalysed by cysteine desulfurase: GD606_07190, nifS (GD606_08095).

Modules complete in this genome:
Thiamine biosynthesis, archaea, AIR (+ NAD+) => TMP/TPP (M00896)
